Molybdopterin biosynthesis in Halopenitus persicus

Class: Cofactor biosynthesis. Proteins placed by automatic annotation (unreviewed entries).

Member: GTP 3',8-cyclase (EC 4.1.99.22). Genes: moaA (SAMN05216564_10923, A0A1H3MBS4)
  GTP + AH2 + S-adenosyl-L-methionine = (8S)-3',8-cyclo-7,8-dihydroguanosine 5'-triphosphate + 5'-deoxyadenosine + L-methionine + A + H(+) [RHEA:49576]
Member: cyclic pyranopterin monophosphate synthase (EC 4.6.1.17). Genes: moaC (SAMN05216564_105100, A0A1H3JPZ1)
  (8S)-3',8-cyclo-7,8-dihydroguanosine 5'-triphosphate = cyclic pyranopterin phosphate + diphosphate [RHEA:49580]
Other members. Genes: SAMN05216564_106177 (A0A1H3KVI6), SAMN05216564_106178 (A0A1H3KVL3)
